Reactions with no subsystem in Erysipelatoclostridium ramosum ERR1203924
Subsystem of AGORA2 Erysipelatoclostridium ramosum ERR1203924, a genome-scale metabolic model of Erysipelatoclostridium ramosum ERR1203924, version 2.01. It holds 4 reactions and 8 genes.

1. ATP synthase (four protons for one ATP) (ATPS4), EC 3.6.3.14
   ADP [cytosol] + 4 H+ [extracellular space] + phosphate [cytosol] => ATP [cytosol] + H2O [cytosol] + 3 H+ [cytosol]
   Genes: ERR1203924.contigs.RAST.CDS.1204 and ERR1203924.contigs.RAST.CDS.1203 and unknown genes and ERR1203924.contigs.RAST.CDS.1201 and unknown gene and ERR1203924.contigs.RAST.CDS.1200 and unknown gene and ERR1203924.contigs.RAST.CDS.1202

2. cytochrome oxidase bd (ubiquinol-8: 2 protons) (CYTBD), EC 1.10.3.14
   2 H+ [cytosol] + 0.5 O2 [cytosol] + Ubiquinol-8 [cytosol] => H2O [cytosol] + 2 H+ [extracellular space] + Ubiquinone-8 [cytosol]
   Genes: (ERR1203924.contigs.RAST.CDS.1917 or ERR1203924.contigs.RAST.CDS.876) and unknown gene and ERR1203924.contigs.RAST.CDS.875 and unknown genes

3. frdo (FRDO), EC 1.18.1.2
   Reduced ferredoxin + NADP+ => Oxidized ferredoxin + H+ + NADPH  (cytosol)

4. bio1
   0.0030965 10-Formyltetrahydrofolate + 0.0030965 2-Demethylmenaquinone 8 + 0.0030965 5-Methyltetrahydrofolate + 0.0030965 acyl carrier protein + 0.025011 Peptidoglycan polymer (n subunits) + 0.0030965 Adenosylcobalamin + 0.42793 L-alanine + 0.0030965 S-Adenosyl-L-methionine + 0.2467 L-arginine + 0.20083 L-asparagine + 0.20083 L-aspartate + 40.1102 ATP + 0.0030965 calcium(2+) + 0.0030965 Chloride + 0.010648 cardiolipin (tetraoctadecanoyl, n-C18:0) + 0.010648 cardiolipin (14-methyl-hexadecanoyl, anteiso-C17) + 0.010648 cardiolipin (15-methyl-hexadecanoyl, iso-C17) + 0.0030965 CoA + 0.0030965 Co2+ + 0.084104 CTP + 0.0030965 Cu2+ + 0.076147 L-cysteine + 0.021954 dATP + 0.010093 dCTP + 0.010093 dGTP + DNA replication + 0.021954 dTTP + 0.0030965 FAD + 0.0030965 Fe2+ + 0.0030965 Fe3+ + 0.21909 L-glutamine + 0.21909 L-glutamate + 0.50987 Glycine + 0.001806 glycerol teichoic acid (n=45), linked, unsubstituted + 0.001806 glycerol teichoic acid (n=45), linked, D-ala substituted + 0.001806 glycerol teichoic acid (n=45), linked, glucose substituted + 0.0030965 Reduced glutathione + 0.13541 GTP + 35.5403 H2O + 0.079264 L-histidine + 0.2418 L-isoleucine + 0.0030965 potassium + 0.37539 L-leucine + 0.28544 L-lysine + 0.1278 L-methionine + 0.0030965 magnesium + 0.0030965 Mn2+ + 0.0030965 Menaquinone 8 + 0.0030965 NAD+ + 0.0030965 NADP+ + 0.010648 phosphatidylethanolamine (dioctadecanoyl, n-C18:0) + 0.010648 Phosphatidylethanolamine (14-methyl-hexadecanoyl, anteiso-C17) + 0.010648 Phosphatidylethanolamine (15-methyl-hexadecanoyl, iso-C17) + 0.010648 Phosphatidylglycerol (dioctadecanoyl, n-C18:0) + 0.010648 Phosphatidylglycerol (14-methyl-hexadecanoyl, anteiso-C17) + 0.010648 Phosphatidylglycerol (15-methyl-hexadecanoyl, iso-C17) + 0.15452 L-phenylalanine + 0.0030965 Protoheme + 0.18435 L-proline + Protein biosynthesis + 0.0030965 Putrescine + 0.0030965 Pyridoxal 5-phosphate + 0.0030965 Ubiquinone-8 + 0.0030965 Riboflavin + RNA transcription + 0.17946 L-serine + 0.0030965 Siroheme + 0.0030965 sulfate + 0.0030965 Spermidine + 0.001885 minor teichoic acid (acetylgalactosamine glucose phosphate, n=30) + 0.0030965 5,6,7,8-Tetrahydrofolate + 0.0030965 Thiamine diphosphate + 0.21107 L-threonine + 0.047202 L-tryptophan + 0.12068 L-tyrosine + 0.025011 Undecaprenyl diphosphate + 0.090832 UTP + 0.35223 L-valine + 0.0030965 Zinc => 0.025011 Peptidoglycan polymer (n-1 subunits) + 40 ADP + 0.0030965 apoprotein + Produced biomass + 0.0030965 Cobinamide + 0.0030965 5,6-Dimethylbenzimidazole + 40 H+ + 39.9969 phosphate + 0.48461 Diphosphate  (cytosol)